Vesicle trafficking > endocytic trafficking > ESCRT-mediated sorting > ESCRT-III complex > component VPS20
Chlamydomonas reinhardtii, MapMan bin assignment (PLAZA 5.0)

Identifier: 22.4.1.3.1
Parent bin: Vesicle trafficking > endocytic trafficking > ESCRT-mediated sorting > ESCRT-III complex

Genes assigned to this bin (1):
- CHLRE_13g589700v5 (uncharacterized protein)
